Cell wall organisation > hemicellulose > xylan > biosynthesis
Citrus clementina, MapMan bin assignment (PLAZA 5.0)

Identifier: 21.2.2.1
Parent bin: Cell wall organisation > hemicellulose > xylan
Child terms with annotated genes: Cell wall organisation > hemicellulose > xylan > biosynthesis > galacturonosyltransferase (7); Cell wall organisation > hemicellulose > xylan > biosynthesis > glucuronosyltransferase activities (6); Cell wall organisation > hemicellulose > xylan > biosynthesis > xylosyltransferase activities (6)

Cell wall organisation > hemicellulose > xylan > biosynthesis > galacturonosyltransferase (7):
LOC18045002, LOC18050564, LOC18046993, LOC18037270, LOC18044022, LOC18042663, LOC18050334

Cell wall organisation > hemicellulose > xylan > biosynthesis > glucuronosyltransferase activities (6):
- LOC18034656 (probable glucuronoxylan glucuronosyltransferase IRX7)
- LOC18037417 (UDP-glucuronate:xylan alpha-glucuronosyltransferase 1)
- LOC18040604 (UDP-glucuronate:xylan alpha-glucuronosyltransferase 2)
- LOC18042017 (putative UDP-glucuronate:xylan alpha-glucuronosyltransferase 3)
- LOC18042105 (putative UDP-glucuronate:xylan alpha-glucuronosyltransferase 4)
- LOC18042159 (putative UDP-glucuronate:xylan alpha-glucuronosyltransferase 4)

Cell wall organisation > hemicellulose > xylan > biosynthesis > xylosyltransferase activities (6):
LOC18032742, LOC18035712, LOC18039260, LOC18041671, LOC18045426, LOC18055329
